RNA processing > RNA modification > tRNA methylation > TRM11-TRM112 tRNA guanosine-methyltransferase complex > component TRM11
Salvia bowleyana, MapMan bin assignment (PLAZA 5.0)

Identifier: 16.5.7.5.1
Parent bin: RNA processing > RNA modification > tRNA methylation > TRM11-TRM112 tRNA guanosine-methyltransferase complex

Genes assigned to this bin (2):
- SalBow5G3806
- SalBow5G4932
